Aromatic Compounds Degradation, B Ketoadipate pathway in Angelakisella massiliensis Marseille P3217
Subsystem of EMBL GEMs Angelakisella massiliensis Marseille P3217, a genome-scale metabolic model of Angelakisella massiliensis Marseille P3217. It holds 4 reactions and 3 genes.
The model file names no subsystems; reactions are grouped by the subsystem or pathway that their identifiers have in BiGG, VMH, KEGG or MetaCyc, so a group may be only a fragment of its pathway.

- O2 + Catechol → 2 H+ + Cis,cis-Muconate in the cytosol. Catechol 1,2-dioxygenase; (EC 1.13.11.1), no gene assigned.
- H+ + Cis,cis-Muconate ⇌ Mucolactone in the cytosol. Muconate cycloisomerase (EC 5.5.1.1), encoded by WP_071429359.1.
- Mucolactone ⇌ 5-Oxo-4,5-dihydrofuran-2-acetate in the cytosol. Mucolactone isomerase (EC 5.3.3.4), no gene assigned.
- H2O + 5-Oxo-4,5-dihydrofuran-2-acetate → H+ + 3-Oxoadipate in the cytosol. 3-oxoadipate enol-lactone hydrolase (EC 3.1.1.24), encoded by WP_071429746.1 or WP_083389875.1.

Genes: WP_071429359.1, WP_071429746.1, WP_083389875.1